A KEGG organism pathway
Organism: Haemophilus pittmaniae (Prokaryotes > Bacteria > other Gammaproteobacteria > Haemophilus)
Projected from a reference pathway through KEGG orthologs, so not all of it need apply to this organism.

Reactions:
L-Alanine <=> D-Alanine (R00401, EC 5.1.1.1). Catalysed by alanine racemase: alr (NCTC13334_01262).
D-Alanine => D-Alanyl-D-alanine. ATP + 2 D-Alanine <=> ADP + Orthophosphate + D-Alanyl-D-alanine (R01150, EC 6.3.2.4). Catalysed by D-alanine-D-alanine ligase: ddlB (NCTC13334_01201).
D-Glutamate => UDP-N-acetylmuramoyl-L-alanyl-D-glutamate. ATP + UDP-N-acetylmuramoyl-L-alanine + D-Glutamate <=> ADP + Orthophosphate + UDP-N-acetylmuramoyl-L-alanyl-D-glutamate (R02783, EC 6.3.2.9). Catalysed by UDP-N-acetylmuramoylalanine--D-glutamate ligase: murD (NCTC13334_01197).
L-Glutamate <=> D-Glutamate (R00260, EC 5.1.1.3). Catalysed by glutamate racemase: murI (NCTC13334_02043).
LL-2,6-Diaminoheptanedioate <=> meso-2,6-Diaminoheptanedioate (R02735, EC 5.1.1.7). Catalysed by diaminopimelate epimerase: dapF (NCTC13334_02024).
meso-2,6-Diaminoheptanedioate => L-Lysine. meso-2,6-Diaminoheptanedioate <=> L-Lysine + CO2 (R00451, EC 4.1.1.20). Catalysed by diaminopimelate decarboxylase: lysA (NCTC13334_00925).

The pathway described above: D-Amino acid metabolism - Haemophilus pittmaniae
KEGG pathway hpit00470
Class: Metabolism > Metabolism of other amino acids
